Nitrogen metabolism in Candidozyma duobushaemuli

Class: Energy metabolism. Proteins placed by automatic annotation (unreviewed entries).

Member: glutamate synthase (NADH) (EC 1.4.1.14). Genes: CXQ87_002345 (A0A2V1A8B8)
  2 L-glutamate + NAD(+) = L-glutamine + 2-oxoglutarate + NADH + H(+) [RHEA:13753]
